Organism: Rattus norvegicus

Inferred computationally, by protein orthology, from the curated human pathway; names of forms and residue numbers follow that pathway's proteins.

Steps, following the curated links (steps without a link are placed after those that make their inputs):

(1) MAPK1 or MAPK3 phosphorylates NCF1 at Ser345
Reaction: NCF1:NCF2:NCF4 + ATP → p-S-345-NCF1:NCF2:NCF4 + ADP
Compartment: cytosol
Enzyme or catalyst: p-ERK dimer, MAP kinase activity (EC 2.7.11.24)
Where:
  NCF1:NCF2:NCF4 = complex of NCF4, NCF1, NCF2
  p-S-345-NCF1:NCF2:NCF4 = complex of NCF4, phospho-Ncf1 {O-phospho-L-serine at 345}, NCF2
  p-ERK dimer = any of p-T202, Y204 MAPK3 dimer, p-T185,Y187 MAPK1 dimer
  p-T202, Y204 MAPK3 dimer = complex of 2 p-T202,Y204-MAPK3 (Mapk3)
  p-T202,Y204-MAPK3 (Mapk3): with O-phospho-L-threonine at 202, O4'-phospho-L-tyrosine at 204
  p-T185,Y187 MAPK1 dimer = complex of 2 p-T185,Y187-MAPK1 (Mapk1)
  p-T185,Y187-MAPK1 (Mapk1): with O-phospho-L-threonine at 185, O4'-phospho-L-tyrosine at 187
PMID: 10400704, 8130204, 15995580, 9435318, 14530365, 11796733, 15588255, 12732142, 16778989, 27558335, 25877926, 15147273
Followed by: step 3

(2) p38 MAPK phosphorylates NCF1 at Ser345
Reaction: NCF1:NCF2:NCF4 + ATP → p-S-345-NCF1:NCF2:NCF4 + ADP
Compartment: cytosol
Enzyme or catalyst: p-p38 MAPK alpha/beta, protein serine/threonine kinase activity (EC 2.7.11.-)
Where:
  p-p38 MAPK alpha/beta = any of p-T180,Y182-MAPK11 (Mapk11), p-T180,Y182-MAPK14 (Mapk14)
  p-T180,Y182-MAPK11 (Mapk11): with O-phospho-L-threonine at 180, O4'-phospho-L-tyrosine at 182
  p-T180,Y182-MAPK14 (Mapk14): with O-phospho-L-threonine at 180, O4'-phospho-L-tyrosine at 182
PMID: 8130204, 15995580, 10400704, 14530365, 9435318, 11796733, 15588255, 12732142, 16778989, 27558335, 25877926, 15147273
Followed by: step 3

(3) PIN1 binds p-S345-NCF1
Reaction: p-S-345-NCF1:NCF2:NCF4 + A0A8I6GJ67 → PIN1:p-S-345-NCF1:NCF2:NCF4
Compartment: cytosol
Enzyme or catalyst: A0A8I6GJ67, peptidyl-prolyl cis-trans isomerase activity (EC 5.2.1.8)
Where:
  PIN1:p-S-345-NCF1:NCF2:NCF4 = complex of NCF4, phospho-Ncf1 {O-phospho-L-serine at 345}, NCF2, A0A8I6GJ67
PMID: 20956805, 27558335, 25877926, 21852138
Followed by: step 4

(4) PKC phosphorylates NCF1
Reaction: 5 ATP + PIN1:p-S-345-NCF1:NCF2:NCF4 → PIN1:p-S-6S-NCF1:NCF2:NCF4 + 5 ADP
Compartment: cytosol
Enzyme or catalyst: p-PKCA,p-PKCB,p-PKCZ,p-PKCD, diacylglycerol-dependent serine/threonine kinase activity (EC 2.7.11.13)
Where:
  PIN1:p-S-6S-NCF1:NCF2:NCF4 = complex of NCF4, phospho-Ncf1 {O-phospho-L-serine at 303, O-phospho-L-serine at 304, O-phospho-L-serine at 320, O-phospho-L-serine at 328, O-phospho-L-serine at 345, O-phospho-L-serine at 348}, NCF2, A0A8I6GJ67
  p-PKCA,p-PKCB,p-PKCZ,p-PKCD = any of p-T410-PRKCZ (Prkcz), p-T497-PRKCA (Prkca), p-T500-PRKCB (Prkcb), p-T507-PRKCD (Prkcd)
  p-T410-PRKCZ (Prkcz): with O-phospho-L-threonine at 410
  p-T497-PRKCA (Prkca): with O-phospho-L-threonine at 497
  p-T500-PRKCB (Prkcb): with O-phospho-L-threonine at 500
  p-T507-PRKCD (Prkcd): with O-phospho-L-threonine at 507
PMID: 15995580, 20956805, 11917128, 12056906, 8089108, 11145703, 12732142, 29757466, 27558335, 19372727, 15147273

(5) NADPH oxidase 2 (NOX2) complex binds RAC1
Reaction: Rac1:GTP + NOX2 complex → NOX2 complex:RAC1:GTP
Compartment: plasma membrane
Where:
  Rac1:GTP = complex of GTP, Rac1
  NOX2 complex = complex of NCF4, Cytochrome b-245, NCF1, NCF2
  Cytochrome b-245 = complex of CYBB, FAD(3-), ferroheme, CYBA
  ferroheme = ferroheme b(2-)
  NOX2 complex:RAC1:GTP = complex of Rac1:GTP, NOX2 complex
PMID: 17237347, 16781692, 17511588, 19628035, 11896053
Follows, from another pathway: DOCK180:ELMO exchanges GTP for GDP, activating RAC1; VAV exchanges GTP for GDP on RAC1, activating it
Followed by: step 6

(6) NADPH oxidase 2 generates superoxide from oxygen
Reaction: NADPH [cytosol] + 2 O2 [extracellular region] → NADP+ [cytosol] + 2 O2.- [extracellular region] + H+ [cytosol]
Enzyme or catalyst: NOX2 complex:RAC1:GTP [plasma membrane], superoxide-generating NAD(P)H oxidase activity (EC 1.6.3)
Where:
  O2.- = superoxide
PMID: 17237347

(7) RAC1:GTP binds NOX3 complex
Reaction: Rac1:GTP + NOX3 Complex → NOX3 complex:RAC1:GTP
Compartment: plasma membrane
Where:
  NOX3 Complex = complex of NCF1, NCF2,NOXA1, CYBA, NOX3
  NCF2,NOXA1 = any of NCF2, NOXA1
  NOX3 complex:RAC1:GTP = complex of Rac1:GTP, NOX3 Complex
PMID: 18347018, 16507994, 17583407
Followed by: step 8

(8) NOX3 complex:RAC1:GTP generates superoxide from oxygen
Reaction: NADPH [cytosol] + 2 O2 [extracellular region] → NADP+ [cytosol] + 2 O2.- [extracellular region] + H+ [cytosol]
Enzyme or catalyst: NOX3 complex:RAC1:GTP [plasma membrane], superoxide-generating NAD(P)H oxidase activity (EC 1.6.3)
PMID: 15824103, 18347018, 16507994, 17583407

(9) RAC2:GTP binds NOX2 complex
Reaction: RAC2:GTP + NOX2 complex → NOX2 complex:RAC2:GTP
Compartment: phagocytic vesicle membrane
Where:
  RAC2:GTP = complex of RAC2, GTP
  NOX2 complex:RAC2:GTP = complex of RAC2:GTP, NOX2 complex
PMID: 1660188, 18347018, 11090627, 10455184, 11145705
Followed by: step 11, step 10
Leads on, in another pathway, to: NOX2 generates superoxide anion from oxygen

(10) Production of phagocyte oxygen radicals by NOX2 complex bound to RAC2:GTP
Reaction: 2 O2 [phagolysosome] + NADPH [cytosol] → NADP+ [cytosol] + H+ [cytosol] + 2 O2.- [phagolysosome]
Enzyme or catalyst: NOX2 complex:RAC2:GTP [phagocytic vesicle membrane], superoxide-generating NAD(P)H oxidase activity (EC 1.6.3)
Positive regulators: PI3P [cytosol] | NOX2 complex:S100A8:S100A9:Ca2+ [phagocytic vesicle membrane]
Where:
  PI3P = 1-phosphatidyl-1D-myo-inositol 3-phosphate(3-)
  NOX2 complex:S100A8:S100A9:Ca2+ = complex of NOX2 complex:RAC2:GTP, S100A8:S100A9:AA:Ca2+
  S100A8:S100A9:AA:Ca2+ = complex of 4 Ca2+, AA, 2 S100A8:S100A9
  AA = arachidonate
  S100A8:S100A9 = complex of S100A8, S100A9
PMID: 1660188, 9804763, 18347018, 8089108, 15591124, 23875749, 11145705, 10072071, 20813901

(11) S100A8:S100A9:AA:Ca(2+) binds NOX2 complex
Reaction: NOX2 complex:RAC2:GTP [phagocytic vesicle membrane] + S100A8:S100A9:AA:Ca2+ [cytosol] → NOX2 complex:S100A8:S100A9:Ca2+ [phagocytic vesicle membrane]
PMID: 17553524, 12084065, 24245608, 21239714, 23980663, 22808130, 23276281, 15642721, 16690079, 23431180, 25597447, 12719414, 22867131

(12) RAC1:GTP binds NOX1 complex
Reaction: Rac1:GTP + NOX1 Complex → NOX1 complex:RAC1:GTP
Compartment: plasma membrane
Where:
  NOX1 Complex = complex of NOXA1, NOX1, CYBA, NOXO1
  NOX1 complex:RAC1:GTP = complex of Rac1:GTP, NOX1 Complex
PMID: 18347018, 12716910, 16636067, 16329988, 16762923

(13) NOX1 complex:RAC1:GTP generates superoxide from oxygen
Reaction: NADPH [cytosol] + 2 O2 [extracellular region] → NADP+ [cytosol] + 2 O2.- [extracellular region] + H+ [cytosol]
Enzyme or catalyst: NOX1 complex:RAC1:GTP [plasma membrane], superoxide-generating NAD(P)H oxidase activity (EC 1.6.3)
PMID: 12716910, 16636067, 16762923, 16329988

(14) PIK3C3:PIK3R4 phosphorylates PI to PI3P
Reaction: ATP + PI → PI3P + ADP
Compartment: cytosol
Enzyme or catalyst: PIK3C3:PIK3R4 [phagocytic vesicle membrane], 1-phosphatidylinositol-3-kinase activity (active unit: PIK3C3) (EC 2.7.1.137)
Where:
  PI = 1-phosphatidyl-1D-myo-inositol(1-)
  PIK3C3:PIK3R4 = complex of PIK3R4, PIK3C3
PMID: 23289851, 28096301, 22608991, 20473789

Members (24): A0A8I6GJ67, Cyba, Cybb, Mapk1, Mapk11, Mapk14, Mapk3, Ncf1, Ncf2, Ncf4, Nox1, Nox3, Noxa1, Noxo1, Pik3c3, Pik3r4, Prkca, Prkcb, Prkcd, Prkcz, Rac1, Rac2, S100a8, S100a9

Pathway: RHO GTPases Activate NADPH Oxidases
Reactome R-RNO-5668599

Parent pathway: RHO GTPase Effectors

PMID: 17237347, 1660188, 16507994, 16636067, 23875749, 19628035, 16762923, 11145705, 10072071, 11896053